XMP biosynthesis via de novo pathway in Simiduia agarivorans SA1 = DSM 21679

Class: Purine metabolism. Proteins placed by automatic annotation (unreviewed entries).

Sub-pathway: XMP from IMP
Step 1 of 1: IMP dehydrogenase (EC 1.1.1.205). Genes: guaB (M5M_19275, K4KP72)
  IMP + NAD(+) + H2O = XMP + NADH + H(+) [RHEA:11708]
